One subsystem of Gut microbiome atlas model msp_0958, a genome-scale metabolic model of unclassified Flavonifractor (metagenomic species pangenome msp_0958): 6 reactions.
The model file names no subsystems; reactions are grouped by the subsystem or pathway that their identifiers have in BiGG, VMH, KEGG or MetaCyc, so a group may be only a fragment of its pathway.

reaction | equation | compartment | EC | gene rule | PMID
acetaldehyde:NAD+ oxidoreductase (CoA-acetylating) | NAD + CoA + Acetaldehyde → NADH + Acetyl-CoA + H+ | cytosol | 1.2.1.10 | - | -
L-Phenylalanine:2-oxoglutarate aminotransferase | 2-Oxoglutarate + L-Phenylalanine ⇌ L-Glutamate + Phenylpyruvate | cytosol | 2.6.1.1, 2.6.1.1, 2.6.1.9, 2.6.1.5, 2.6.1.57, 2.6.1.58, 2.6.1.9 | - | -
N-Benzoylglycine amidohydrolase | H2O + Hippurate ⇌ Glycine + Benzoate | cytosol | 3.5.1.32 | - | -
2-phenylacetamide amidohydrolase | H2O + H+ + 2-Phenylacetamide ⇌ NH3 + PACT | cytosol | 3.5.1.4 | - | -
Phenylacetate:CoA ligase | ATP + CoA + PACT → PPi + AMP + Phenylacetyl-CoA | cytosol | 6.2.1.30 | - | -
(S)-3-hydroxyacyl-CoA:NAD+ oxidoreductase | NADH + H+ + 3-Oxoadipyl-CoA → NAD + (3S)-3-Hydroxyadipyl-CoA | cytosol | 1.1.1.35 | - | -

Subsystem: Phenylalanine metabolism